IMP biosynthesis via salvage pathway in Streptomyces paludis

Class: Purine metabolism. Proteins placed by automatic annotation (unreviewed entries).

Sub-pathway: IMP from hypoxanthine
Step 1 of 1: hypoxanthine phosphoribosyltransferase (EC 2.4.2.8). Genes: hpt (DVK44_13375, A0A345HPB8)
  GMP + diphosphate = guanine + 5-phospho-alpha-D-ribose 1-diphosphate [RHEA:25424]
  IMP + diphosphate = hypoxanthine + 5-phospho-alpha-D-ribose 1-diphosphate [RHEA:17973]
